Glyoxylate Metabolism in Bradyrhizobium erythrophlei GAS401
Subsystem of EMBL GEMs Bradyrhizobium erythrophlei GAS401, a genome-scale metabolic model of Bradyrhizobium erythrophlei GAS401. It holds 3 reactions and 4 genes.
The model file names no subsystems; reactions are grouped by the subsystem or pathway that their identifiers have in BiGG, VMH, KEGG or MetaCyc, so a group may be only a fragment of its pathway.

reaction | equation | compartment | EC | gene rule | PMID
GLXCL: Glyoxalate carboligase | 2 Glyoxylate + H+ => 2-Hydroxy-3-oxopropanoate + CO2 | cytosol | 4.1.1.47 | WP_072816045.1 | -
GLYCLTDx: Glycolate dehydrogenase (NAD) | Glyoxylate + H+ + Nicotinamide adenine dinucleotide - reduced => Glycolate + Nicotinamide adenine dinucleotide | cytosol | 1.1.1.79 | WP_072821862.1 or WP_072823571.1 or WP_072825940.1 | -
GLYCLTDy: Glycolate dehydrogenase (NADP) | Glyoxylate + H+ + Nicotinamide adenine dinucleotide phosphate - reduced => Glycolate + Nicotinamide adenine dinucleotide phosphate | cytosol | 1.1.1.79 | WP_072823571.1 or WP_072825940.1 | -

Genes: WP_072816045.1, WP_072821862.1, WP_072823571.1, WP_072825940.1